Organism: Clostridium saccharolyticum WM1, genome GCF_000144625.1 (Clostridia); 18 of 23 orthologous groups of one pathway present.

- AroGA, 3-deoxy-D-arabino-heptulosonate 7-phosphate (DAHP) synthase (COG2876; EC 2.5.1.54): CLOSA_RS08435 (WP_013272351.1, 338 aa)
- AroG1, 3-deoxy-D-arabino-heptulosonate 7-phosphate (DAHP) synthase (COG0722; EC 2.5.1.54): CLOSA_RS16915 (WP_013273964.1, 342 aa)
- AroB, 3-dehydroquinate synthetase (COG0337; EC 4.2.3.4): CLOSA_RS10265 (WP_013272698.1, 362 aa)
- AroQ, 3-dehydroquinate dehydratase (COG0757; EC 4.2.1.10): CLOSA_RS11775 (WP_013272991.1, 142 aa)
- AroE, Shikimate 5-dehydrogenase (COG0169; EC 1.1.1.25): CLOSA_RS13100 (WP_013273251.1, 290 aa)
- AroK, Shikimate kinase (COG0703; EC 2.7.1.71): CLOSA_RS00485 (WP_013270830.1, 175 aa), CLOSA_RS13030 (WP_013273237.1, 207 aa)
- AroA, 5-enolpyruvylshikimate-3-phosphate synthase (COG0128; EC 2.5.1.19): CLOSA_RS08425 (WP_013272349.1, 425 aa)
- AroC, Chorismate synthase (COG0082; EC 4.2.3.5): CLOSA_RS19550 (WP_013274460.1, 379 aa)
- PheA, Chorismate mutase (COG1605; EC 5.4.99.5): CLOSA_RS02335 (WP_013271184.1, 378 aa)
- PheA2, Prephenate dehydratase (COG0077; EC 4.2.1.51): CLOSA_RS02335 (WP_013271184.1, 378 aa)
- TyrA, Prephenate dehydrogenase (COG0287; EC 1.3.1.12): CLOSA_RS08430 (WP_013272350.1, 365 aa)
- TrpE, Anthranilate/para-aminobenzoate synthases component I (COG0147): CLOSA_RS18225 (WP_013274209.1, 490 aa)
- PabA, Anthranilate/para-aminobenzoate synthase component II (glutamine amidotransferase) (COG0512): CLOSA_RS18230 (WP_013274210.1, 194 aa)
- TrpD, Anthranilate phosphoribosyltransferase glycosyltransferase domain (COG0547; EC 2.4.2.18): CLOSA_RS18235 (WP_013274211.1, 339 aa)
- TrpF, Phosphoribosylanthranilate isomerase (COG0135; EC 5.3.1.24): CLOSA_RS18245 (WP_013274213.1, 227 aa)
- TrpC, Indole-3-glycerol phosphate synthase (COG0134; EC 4.1.1.48): CLOSA_RS18240 (WP_013274212.1, 264 aa)
- TrpA, Tryptophan synthase alpha chain (COG0159; EC 4.2.1.20): CLOSA_RS12905 (WP_013273214.1, 232 aa), CLOSA_RS18255 (WP_013274215.1, 257 aa)
- TrpB, Tryptophan synthase beta chain (COG0133; EC 4.2.1.20): CLOSA_RS18250 (WP_013274214.1, 394 aa)
Not found in this genome: AroG2 (COG3200), AroD (COG0710), AroK2 (COG1685), AroH (COG4401), TrpB2 (COG1350)

Pathway or system: Aromatic amino acid biosynthesis.
